Organism: Maribacter luteus. Proteins placed by automatic annotation (unreviewed entries).

Sub-pathway: sn-glycerol 3-phosphate from glycerol
Step 1 of 1: glycerol kinase (EC 2.7.1.30). Genes: glpK (GJ691_02970, A0A6I2MH38)
  glycerol + ATP = sn-glycerol 3-phosphate + ADP + H(+) [RHEA:21644]

Pathway: glycerol degradation via glycerol kinase pathway (polyol metabolism) in Maribacter luteus.
